EMBL GEMs Sulfurimonas gotlandica GD1: Arginine and proline metabolism
Organism: Sulfurimonas gotlandica GD1
33 reactions and 28 genes.
The model file names no subsystems; reactions are grouped by the subsystem or pathway that their identifiers have in BiGG, VMH, KEGG or MetaCyc, so a group may be only a fragment of its pathway.

- N2-Acetyl-L-ornithine + H2O => Acetate + Ornithine in the cytosol. Acetylornithine deacetylase (EC 3.5.1.16), encoded by WP_008338934.1.
- Carbamoyl phosphate + Ornithine <=> L-Citrulline + H+ + Phosphate in the cytosol. Ornithine carbamoyltransferase (EC 2.1.3.3), encoded by WP_008338829.1.
- L-Aspartate + ATP + L-Citrulline => AMP + N(omega)-(L-Arginino)succinate + H+ + Diphosphate in the cytosol. Argininosuccinate synthase (EC 6.3.4.5), encoded by WP_008339261.1 or WP_008339857.1.
- N(omega)-(L-Arginino)succinate <=> L-Arginine + Fumarate in the cytosol. Argininosuccinate lyase (EC 4.3.2.1), encoded by WP_008338581.1.
- L-Arginine + H+ => Agmatine + CO2 in the cytosol. Arginine decarboxylase (EC 4.1.1.19), encoded by WP_008337546.1.
- Ornithine => Ammonium + L-Proline in the cytosol. Ornithine cyclodeaminase (EC 4.3.1.12), encoded by WP_008340348.1.
- FAD + L-Proline => 1-Pyrroline-5-carboxylate + FADH2 + H+ in the cytosol. Proline dehydrogenase (EC 1.5.99.8), encoded by WP_008334981.1.
- 1-Pyrroline-5-carboxylate + 2 H2O + NAD+ => L-Glutamate + H+ + NADH in the cytosol. 1-pyrroline-5-carboxylate dehydrogenase (EC 1.5.1.12), encoded by WP_008334981.1.
- Acetyl-CoA + L-Glutamate => N-Acetyl-L-glutamate + CoA + H+ in the cytosol. N-acetylglutamate synthase (EC 2.3.1.1), encoded by WP_008337449.1 or WP_008338138.1.
- N-Acetyl-L-glutamate + ATP => N-Acetyl-L-glutamyl 5-phosphate + ADP in the cytosol. Acetylglutamate kinase (EC 2.7.2.8), encoded by WP_008338324.1.
- N-Acetyl-L-glutamate 5-semialdehyde + NADP+ + Phosphate <=> N-Acetyl-L-glutamyl 5-phosphate + H+ + NADPH in the cytosol. N-acetyl-g-glutamyl-phosphate reductase (EC 1.2.1.38), encoded by WP_008337921.1.
- N2-Acetyl-L-ornithine + 2-Oxoglutarate <=> N-Acetyl-L-glutamate 5-semialdehyde + L-Glutamate in the cytosol. Acetylornithine transaminase (EC 2.6.1.11), encoded by WP_008339633.1.
- N-Acetyl-L-glutamate 5-semialdehyde + H2O => Acetate + L-Glutamate 5-semialdehyde in the cytosol. N-acetylornithine deacetylase, encoded by WP_008338934.1.
- ATP + L-Glutamate => ADP + L-Glutamate 5-phosphate in the cytosol. Glutamate 5-kinase (EC 2.7.2.11), encoded by WP_008335397.1 or WP_008341381.1.
- L-Glutamate 5-phosphate + H+ + NADPH => L-Glutamate 5-semialdehyde + NADP+ + Phosphate in the cytosol. Glutamate-5-semialdehyde dehydrogenase (EC 1.2.1.41), encoded by WP_008339914.1.
- 1-Pyrroline-5-carboxylate + 2 H+ + NADPH => NADP+ + L-Proline in the cytosol. Pyrroline-5-carboxylate reductase (EC 1.5.1.2), encoded by WP_008340426.1.
- 1-Pyrroline-5-carboxylate + 2 H+ + NADH => NAD+ + L-Proline in the cytosol. Pyrroline-5-carboxylate reductase(nadh) (EC 1.5.99.8), encoded by WP_008340426.1.
- S-Adenosyl-L-methionine + H+ => S-Adenosylmethioninamine + CO2 in the cytosol. Adenosylmethionine decarboxylase (EC 4.1.1.50), no gene assigned.
- S-Adenosylmethioninamine + Putrescine => 5-Methylthioadenosine + H+ + Spermidine in the cytosol. Spermidine synthase (EC 2.5.1.16), encoded by WP_008335607.1 or WP_008336307.1.
- 5-Methylthioadenosine + H2O => 5-Methylthio-D-ribose + Adenine in the cytosol. Methylthioadenosine nucleosidase (EC 3.2.2.9), encoded by WP_008341390.1.
- 5-Methylthio-D-ribose + ATP => ADP + H+ + 5-Methylthio-5-deoxy-D-ribose 1-phosphate in the cytosol. 5-methylthioribose kinase (EC 2.7.1.100), encoded by WP_008338082.1.
- 5-Methylthio-5-deoxy-D-ribose 1-phosphate <=> 5-Methylthio-5-deoxy-D-ribulose 1-phosphate in the cytosol. 5-methylthioribose-1-phosphate isomerase (EC 5.3.1.23), encoded by WP_008337699.1.
- 5-Methylthio-5-deoxy-D-ribulose 1-phosphate => H2O + 2,3-diketo-5-methylthio-1-phosphopentane in the cytosol. 5-Methylthio-5-deoxy-D-ribulose 1-phosphate dehydratase (EC 4.2.1.109), no gene assigned.
- H2O + O2 + 2,3-diketo-5-methylthio-1-phosphopentane => Formate + 2 H+ + Phosphate + 2-keto-4-methylthiobutyrate in the cytosol. 2,3-diketo-5-methylthio-1-phosphopentane degradation reaction, no gene assigned.
- ATP + Reduced glutathione + Spermidine => ADP + Glutathionylspermidine + H+ + Phosphate in the cytosol. Glutathionylspermidine synthetase (EC 6.3.1.8, 6.3.1.9), encoded by WP_008338001.1.
- Glutathionylspermidine + H2O => Reduced glutathione + Spermidine in the cytosol. Glutathionylspermidine amidase (EC 3.5.1.-, 3.5.1.78), encoded by WP_008338001.1.
- H2O + L-Prolinylglycine => Glycine + L-Proline in the cytosol. Aminopeptidase (pro-gly), encoded by WP_008335591.1 or WP_008337222.1.
- 2 ATP + L-Glutamine + H2O + Bicarbonate => 2 ADP + Carbamoyl phosphate + L-Glutamate + 2 H+ + Phosphate in the cytosol. Carbamoyl-phosphate synthase (glutamine-hydrolysing) (EC 6.3.5.5), encoded by WP_008337892.1 and WP_008341061.1.
- 2-Oxoglutarate + Putrescine => 4-Aminobutanal + L-Glutamate in the cytosol. Putrescine Transaminase (EC 2.6.1.82), no gene assigned.
- 4-Aminobutanal + H2O + NAD+ => 4-Aminobutanoate + 2 H+ + NADH in the cytosol. Aminobutyraldehyde dehydrogenase (EC 1.2.1.3), encoded by WP_008335656.1.
- 4-Aminobutanoate + 2-Oxoglutarate => L-Glutamate + Succinic semialdehyde in the cytosol. 4-aminobutyrate transaminase (EC 2.6.1.19), no gene assigned.
- H2O + NAD+ + Succinic semialdehyde => 2 H+ + NADH + Succinate in the cytosol. Succinate-semialdehyde dehydrogenase (NAD) (EC 1.2.1.24), encoded by WP_008335656.1.
- H2O + NADP+ + Succinic semialdehyde => 2 H+ + NADPH + Succinate in the cytosol. Succinate-semialdehyde dehydrogenase (NADP) (EC 1.2.1.79), encoded by WP_008335656.1.